Organism: Trifolium pratense
Source: MapMan bin assignment (PLAZA 5.0)

Genes assigned to this bin (1):
- TPR.G19333

MapMan bin: Protein homeostasis > ubiquitin-proteasome system > ubiquitin-fold protein deconjugation > ubiquitin deconjugation > UBP deubiquitinase activities > deubiquitinase (UBP1-2)
Identifier: 19.2.3.1.1.1
Parent bin: Protein homeostasis > ubiquitin-proteasome system > ubiquitin-fold protein deconjugation > ubiquitin deconjugation > UBP deubiquitinase activities
